Protein modification > tyrosine sulfation
Vanilla planifolia, MapMan bin assignment (PLAZA 5.0)

Identifier: 18.6
Parent bin: Protein modification
Child terms with annotated genes: Protein modification > tyrosine sulfation > tyrosyl protein sulfotransferase (2)

Protein modification > tyrosine sulfation > tyrosyl protein sulfotransferase (2):
- HPP92_008615
- HPP92_008616
